Alanine, aspartate and glutamate metabolism in Lactobacillus kitasatonis
Subsystem of Lactobacillus_kitasatonis_MAG_01__testmultiplegenomes_RAST_fbamodel_SEED_model (TheMEMOLab/SalmonMicrobialGenomeAtlas_SMGA), a genome-scale metabolic model of Lactobacillus kitasatonis. It holds 9 reactions and 15 genes.
The model file names no subsystems; reactions are grouped by the subsystem or pathway that their identifiers have in BiGG, VMH, KEGG or MetaCyc, so a group may be only a fragment of its pathway.

1. Succinate-semialdehyde:NAD+ oxidoreductase, EC 1.2.1.16, 1.2.1.24
   H2O + NAD + 4-Oxobutanoate -> NADH + Succinate + 2 H+  (cytosol_0)
   Genes: Lactobacillus_kitasatonis_MAG_01__testmultiplegenomes.RAST.CDS.1720

2. Carbon dioxide ammonia ligase ADP forming carbamate phosphorylating, EC 6.3.4.16, 6.3.4.16-
   H2O + 2 ATP + CO2 + NH3 -> 2 ADP + Phosphate + 3 H+ + Carbamoylphosphate  (cytosol_0)
   Genes: Lactobacillus_kitasatonis_MAG_01__testmultiplegenomes.RAST.CDS.1848

3. L-aspartate:L-glutamine amido-ligase (AMP-forming), EC 6.3.5.4
   H2O + ATP + L-Aspartate + L-Glutamine -> PPi + AMP + L-Glutamate + 2 H+ + L-Asparagine  (cytosol_0)
   Genes: Lactobacillus_kitasatonis_MAG_01__testmultiplegenomes.RAST.CDS.352

4. L-Glutamate:ammonia ligase (ADP-forming), EC 6.3.1.2
   ATP + NH3 + L-Glutamate -> ADP + Phosphate + L-Glutamine + H+  (cytosol_0)
   Genes: Lactobacillus_kitasatonis_MAG_01__testmultiplegenomes.RAST.CDS.272

5. L-Glutamine amidohydrolase, EC 3.5.1.2, 3.5.1.38, 6.3.5.4
   H2O + L-Glutamine -> NH3 + L-Glutamate  (cytosol_0)
   Genes: (Lactobacillus_kitasatonis_MAG_01__testmultiplegenomes.RAST.CDS.1220 or Lactobacillus_kitasatonis_MAG_01__testmultiplegenomes.RAST.CDS.1831 or Lactobacillus_kitasatonis_MAG_01__testmultiplegenomes.RAST.CDS.1747) or (Lactobacillus_kitasatonis_MAG_01__testmultiplegenomes.RAST.CDS.1219 or Lactobacillus_kitasatonis_MAG_01__testmultiplegenomes.RAST.CDS.1746)

6. L-Aspartate:2-oxoglutarate aminotransferase, EC 2.6.1.1
   2-Oxoglutarate + L-Aspartate <-> L-Glutamate + Oxaloacetate  (cytosol_0)
   Genes: Lactobacillus_kitasatonis_MAG_01__testmultiplegenomes.RAST.CDS.1149 or Lactobacillus_kitasatonis_MAG_01__testmultiplegenomes.RAST.CDS.1515

7. L-Asparagine amidohydrolase, EC 3.5.1.1, 3.5.1.38
   H2O + L-Asparagine -> NH3 + L-Aspartate  (cytosol_0)
   Genes: Lactobacillus_kitasatonis_MAG_01__testmultiplegenomes.RAST.CDS.1027

8. L-Aspartate:ammonia ligase (AMP-forming), EC 6.3.1.1, 6.3.5.4
   ATP + NH3 + L-Aspartate -> PPi + AMP + 2 H+ + L-Asparagine  (cytosol_0)
   Genes: Lactobacillus_kitasatonis_MAG_01__testmultiplegenomes.RAST.CDS.143 or Lactobacillus_kitasatonis_MAG_01__testmultiplegenomes.RAST.CDS.1357

9. aspartate racemase, EC 5.1.1.13
   L-Aspartate <-> D-Aspartate  (cytosol_0)
   Genes: Lactobacillus_kitasatonis_MAG_01__testmultiplegenomes.RAST.CDS.1438

Genes: Lactobacillus_kitasatonis_MAG_01__testmultiplegenomes.RAST.CDS.352, Lactobacillus_kitasatonis_MAG_01__testmultiplegenomes.RAST.CDS.143, Lactobacillus_kitasatonis_MAG_01__testmultiplegenomes.RAST.CDS.1357, Lactobacillus_kitasatonis_MAG_01__testmultiplegenomes.RAST.CDS.1438, Lactobacillus_kitasatonis_MAG_01__testmultiplegenomes.RAST.CDS.1720, Lactobacillus_kitasatonis_MAG_01__testmultiplegenomes.RAST.CDS.272, Lactobacillus_kitasatonis_MAG_01__testmultiplegenomes.RAST.CDS.1848, Lactobacillus_kitasatonis_MAG_01__testmultiplegenomes.RAST.CDS.1220, Lactobacillus_kitasatonis_MAG_01__testmultiplegenomes.RAST.CDS.1831, Lactobacillus_kitasatonis_MAG_01__testmultiplegenomes.RAST.CDS.1747, Lactobacillus_kitasatonis_MAG_01__testmultiplegenomes.RAST.CDS.1219, Lactobacillus_kitasatonis_MAG_01__testmultiplegenomes.RAST.CDS.1746, Lactobacillus_kitasatonis_MAG_01__testmultiplegenomes.RAST.CDS.1149, Lactobacillus_kitasatonis_MAG_01__testmultiplegenomes.RAST.CDS.1515, Lactobacillus_kitasatonis_MAG_01__testmultiplegenomes.RAST.CDS.1027